EMBL GEMs Nocardia farcinica NCTC11134: Alternate Carbon Metabolism
Organism: Nocardia farcinica NCTC11134
79 reactions and 88 genes.
The model file names no subsystems; reactions are grouped by the subsystem or pathway that their identifiers have in BiGG, VMH, KEGG or MetaCyc, so a group may be only a fragment of its pathway.

reaction | equation | compartment | EC | gene rule | PMID
S-Propane-1,2-diol facilitated transport | (S)-Propane-1,2-diol [extracellular space] <=> (S)-Propane-1,2-diol [cytosol] | several | - | - | -
2hh24dd hydratase | H2O + 2-Hydroxyhepta-2-4-dienedioate => 2,4-Dihydroxyhept-2-enedioate | cytosol | - | WP_011209307.1 or WP_060592521.1 | -
2,4-dihydroxyhept-2-ene-1,7-dioic acid aldolase | 2,4-Dihydroxyhept-2-enedioate => Pyruvate + Succinic semialdehyde | cytosol | 4.1.2.52 | WP_060591215.1 | -
Methylisocitrate lyase | Methylisocitrate <=> Pyruvate + Succinate | cytosol | 4.1.3.30 | WP_060594351.1 | -
3-hydroxycinnamate hydroxylase | 3-hydroxycinnamic acid + H+ + NADH + O2 => 2,3-dihydroxicinnamic acid + H2O + NAD+ | cytosol | 1.14.13.127 | WP_060590510.1 | -
2,3-dihydroxycinnamate 1,2-dioxygenase | 2,3-dihydroxicinnamic acid + O2 => H+ + 2-hydroxy-6-ketononatrienedioate | cytosol | 1.13.11.16 | - | -
2-hydroxy-6-ketononotrienedioate hydrolase | H2O + 2-hydroxy-6-ketononatrienedioate => Fumarate + H+ + 2-Oxopent-4-enoate | cytosol | 3.7.1.14 | WP_011207002.1 | -
2-oxopent-4-enoate hydratase | H2O + 2-Oxopent-4-enoate => 4-Hydroxy-2-oxopentanoate | cytosol | 4.2.1.80 | WP_011209307.1 or WP_060590518.1 or WP_060590841.1 | -
4-hydroxy-2-oxopentanoate aldolase | 4-Hydroxy-2-oxopentanoate => Acetaldehyde + Pyruvate | cytosol | 4.1.3.39 | WP_011206996.1 or WP_060590516.1 | -
Aldehyde dehydrogenase (acetaldehyde, NAD) | Acetaldehyde + H2O + NAD+ => Acetate + 2 H+ + NADH | cytosol | 1.2.1.5 | WP_011209527.1 or WP_060590830.1 or WP_060594607.1 or WP_082668664.1 or (WP_060593037.1 and WP_060594556.1) | -
Aldehyde dehydrogenase (acetaldehyde, NADP) | Acetaldehyde + H2O + NADP+ => Acetate + 2 H+ + NADPH | cytosol | 1.2.1.5 | WP_011209527.1 | -
3-(3-hydroxy-phenyl)propionate hydroxylase | 3-(3-hydroxy-phenyl)propionate + H+ + NADH + O2 => 3-(2,3-Dihydroxyphenyl)propanoate + H2O + NAD+ | cytosol | 1.14.13.127 | WP_060590510.1 | -
2,3-dihydroxypheylpropionate 1,2-dioxygenase | 3-(2,3-Dihydroxyphenyl)propanoate + O2 => H+ + 2-Hydroxy-6-oxonona-2,4-diene-1,9-dioate | cytosol | 1.13.11.16 | - | -
2-hydroxy-6-ketonona-2,4-dienedioic acid hydrolase | H2O + 2-Hydroxy-6-oxonona-2,4-diene-1,9-dioate => H+ + 2-Oxopent-4-enoate + Succinate | cytosol | 3.7.1.14 | WP_011207002.1 | -
5-dehydro-D-gluconate reductase | 5-Dehydro-D-gluconate + H+ + NADPH <=> D-Gluconate + NADP+ | cytosol | 1.1.1.69 | WP_060593060.1 | -
Gluconokinase | ATP + D-Gluconate => 6-Phospho-D-gluconate + ADP + H+ | cytosol | 2.7.1.12 | WP_011208898.1 | -
N-acetylglucosamine-6-phosphate deacetylase | N-Acetyl-D-glucosamine 6-phosphate + H2O => Acetate + D-Glucosamine 6-phosphate | cytosol | 3.5.1.25 | - | -
Alcohol dehydrogenase (methanol) | Methanol + NAD+ <=> Formaldehyde + H+ + NADH | cytosol | 1.1.1.244 | WP_060593392.1 | -
Alcohol dehydrogenase (glycerol) | D-Glyceraldehyde + H+ + NADH <=> Glycerol + NAD+ | cytosol | 1.1.1.72 | WP_011207727.1 or WP_011208628.1 or WP_011208756.1 | -
Glycerol kinase | ATP + Glycerol => ADP + Glycerol 3-phosphate + H+ | cytosol | 2.7.1.30 | WP_060593042.1 | -
Glycerol-3-phosphatase | Glycerol 3-phosphate + H2O => Glycerol + Phosphate | cytosol | 3.1.3.21 | - | -
Alcohol dehydrogenase (butanol) | NAD+ + Butanol <=> Butanal + H+ + NADH | cytosol | 1.1.1, 1.1.1.- | WP_011208756.1 or WP_060593392.1 | -
Aldehyde dehydrogenase (butanal, NAD) | Butanal + H2O + NAD+ => Butyrate (n-C4:0) + 2 H+ + NADH | cytosol | - | WP_082668664.1 | -
Aldehyde dehydrogenase (phenylacetaldehyde, NAD) | H2O + NAD+ + Phenylacetaldehyde <=> 2 H+ + NADH + Phenylacetic acid | cytosol | 1.2.1.5 | WP_060591202.1 or WP_060594607.1 | -
Phenylacetate-CoA ligase | ATP + CoA + Phenylacetic acid => AMP + Phenylacetyl-CoA + Diphosphate | cytosol | 6.2.1.30 | WP_011208697.1 | -
Ring 1,2-phenylacetyl-CoA epoxidase (NADPH) | H+ + NADPH + O2 + Phenylacetyl-CoA => H2O + NADP+ + Ring 1,2-epoxyphenylacetyl-CoA | cytosol | - | WP_011208693.1 and WP_011208696.1 and WP_060592058.1 and WP_060592060.1 and WP_060593400.1 | -
Ring 1,2-epoxyphenylacetyl-CoA isomerase (oxepin-CoA forming) | Ring 1,2-epoxyphenylacetyl-CoA <=> 2-oxepin-2(3H)-ylideneacetyl-CoA | cytosol | - | WP_011208691.1 | -
Oxepin-CoA hydrolase/ 3-oxo-5,6-dehydrosuberyl-CoA semialdehyde dehydrogenase (NADP+) | 2-oxepin-2(3H)-ylideneacetyl-CoA + 2 H2O + NADP+ => 3-oxo-5,6-dehydrosuberyl-CoA + 2 H+ + NADPH | cytosol | - | WP_060592068.1 | -
3-oxo-5,6-dehydrosuberyl-CoA thiolase | 3-oxo-5,6-dehydrosuberyl-CoA + CoA => 2,3-dehydroadipyl-CoA + Acetyl-CoA | cytosol | 2.3.1.223 | WP_011208691.1 and WP_060592066.1 | -
2,3-dehydroadipyl-CoA hydratase | 2,3-dehydroadipyl-CoA + H2O <=> (3S)-3-Hydroxyadipyl-CoA | cytosol | 4.2.1.17 | WP_060593672.1 | -
3-hydroxyadipyl-CoA dehydrogenase (NAD+) | (3S)-3-Hydroxyadipyl-CoA + NAD+ <=> H+ + NADH + 3-Oxoadipyl-CoA | cytosol | 1.1.1.35 | WP_060589717.1 | -
Acetyl-CoA:hexanoate-CoA transferase | Acetyl-CoA + Hexanoate (n-C6:0) => Acetate + Hexanoyl-CoA (n-C6:0CoA) | cytosol | 2.8.3.8 | - | -
Aldehyde dehydrogenase (propanal, NADP) | H2O + NADP+ + Propanal => 2 H+ + NADPH + Propionate (n-C3:0) | cytosol | - | WP_011209527.1 | -
Acetate-CoA ligase (ADP-forming) | ATP + CoA + Propionate (n-C3:0) => ADP + Phosphate + Propanoyl-CoA | cytosol | 6.2.1.13 | WP_060594322.1 | -
2-methylcitrate synthase | H2O + Oxaloacetate + Propanoyl-CoA => 2-Methylcitrate + CoA + H+ | cytosol | 2.3.3.5 | - | -
2-methylcitrate dehydratase | 2-Methylcitrate => Cis-2-Methylaconitate + H2O | cytosol | 4.2.1.79 | WP_060594350.1 | -
2-methylisocitrate dehydratase | Cis-2-Methylaconitate + H2O <=> Methylisocitrate | cytosol | 4.2.1.99 | - | -
Allantoate amidohydrolase | Allantoate + 2 H+ + 2 H2O => CO2 + 2 Ammonium + (-)-Ureidoglycolate | cytosol | 3.5.3.9 | WP_060593405.1 | -
Arginine deiminase | L-Arginine + H2O => L-Citrulline + Ammonium | cytosol | 3.5.3.6 | WP_011209810.1 or WP_011211444.1 | -
3,5-cyclic-nucleotide phosphodiesterase | H2O + Cyclic diguanosine monophosphate => H+ + 5-Phosphoguanylyl(3->5)guanosine | cytosol | - | WP_011209369.1 or WP_011209426.1 or WP_050768169.1 or WP_060592737.1 or WP_060592958.1 or WP_060593182.1 | -
D(-)-tartrate dehydratase | D-tartrate => H2O + Oxaloacetate | cytosol | 4.2.1.81 | WP_011209738.1 | -
Beta-fructofuranosidase | H2O + Sucrose 6-phosphate => D-Fructose + D-Glucose 6-phosphate | cytosol | 3.2.1.26 | - | -
Alpha,alpha-trehalose-phosphate synthase (UDP-forming) | D-Glucose 6-phosphate + UDPglucose => H+ + Alpha,alpha'-Trehalose 6-phosphate + UDP | cytosol | 2.4.1.15 | WP_060593663.1 | -
Trehalose-phosphatase | H2O + Alpha,alpha'-Trehalose 6-phosphate => Phosphate + Trehalose | cytosol | 3.1.3.12 | WP_060593721.1 or (WP_060591227.1 and WP_060593721.1) | -
Maltose trehalose isomerase | Trehalose <=> Maltose | cytosol | 5.4.99.16 | - | -
Amylomaltase (maltopentaose) | Maltose + Maltopentaose => D-Glucose + Maltohexaose | cytosol | 2.4.1.25 | - | -
Amylomaltase (maltohexaose) | Maltose + Maltohexaose => D-Glucose + Maltoheptaose | cytosol | 2.4.1.25 | - | -
Fructose-1-phosphate kinase | ATP + D-Fructose 1-phosphate => ADP + D-Fructose 1,6-bisphosphate + H+ | cytosol | 2.7.1.56 | WP_060591100.1 | -
Galactokinase | ATP + D-Galactose <=> ADP + Alpha-D-Galactose 1-phosphate + H+ | cytosol | 2.7.1.6 | WP_082668814.1 | -
Glucarate dehydratase | D-Glucarate => 5-Dehydro-4-deoxy-D-glucarate + H2O | cytosol | 4.2.1.40 | WP_060590238.1 | -
5-dehydro-4-deoxyglucarate aldolase | 5-Dehydro-4-deoxy-D-glucarate => 2-Hydroxy-3-oxopropanoate + Pyruvate | cytosol | 4.1.2.20 | WP_060591215.1 | -
Tartronate semialdehyde reductase | 2-Hydroxy-3-oxopropanoate + H+ + NADH <=> (R)-Glycerate + NAD+ | cytosol | 1.1.1.60 | WP_060594557.1 | -
B-galactosidase | H2O + Lactose => D-Galactose + D-Glucose | periplasm | 3.2.1.23 | - | -
Methylmalonyl-CoA mutase | Succinyl-CoA => (S)-Methylmalonyl-CoA | cytosol | - | WP_060593008.1 | -
Methylmalonyl-CoA epimerase | (R)-Methylmalonyl-CoA <=> (S)-Methylmalonyl-CoA | cytosol | 5.1.99.1 | WP_011207604.1 or WP_060594079.1 | -
Methylmalonyl-CoA mutase | Succinyl-CoA => (R)-Methylmalonyl-CoA | cytosol | 5.4.99.2 | WP_060593008.1 or (WP_060590279.1 and WP_060590281.1) | -
Phosphoglycolate phosphatase | 2-Phosphoglycolate + H2O => Glycolate + Phosphate | cytosol | 3.1.3.18 | WP_060591373.1 | -
Glycolate oxidase | Glycolate + Ubiquinone-8 => Glyoxylate + Ubiquinol-8 | cytosol | - | WP_041559879.1 | -
Glycolate oxidase | Glycolate + Menaquinone 8 => Glyoxylate + Menaquinol 8 | cytosol | - | WP_041559879.1 | -
Glycolate oxidase | 2-Demethylmenaquinone 8 + Glycolate => 2-Demethylmenaquinol 8 + Glyoxylate | cytosol | - | WP_041559879.1 | -
Phosphomannomutase | D-Mannose 1-phosphate <=> D-Mannose 6-phosphate | cytosol | 5.4.2.8 | WP_011207398.1 or WP_060594579.1 or WP_076573622.1 | -
Mannose-6-phosphate isomerase | D-Mannose 6-phosphate <=> D-Fructose 6-phosphate | cytosol | 5.3.1.8 | WP_060594577.1 or WP_060594825.1 | -
Mannose 6-phosphate phosphatase | H2O + D-Mannose 6-phosphate => D-Mannose + Phosphate | cytosol | - | WP_041560038.1 | -
Hexokinase (D-mannose:ATP) | ATP + D-Mannose => ADP + H+ + D-Mannose 6-phosphate | cytosol | 2.7.1.7 | - | -
Phosphopentomutase 2 (deoxyribose) | 2-Deoxy-D-ribose 1-phosphate <=> 2-Deoxy-D-ribose 5-phosphate | cytosol | 5.4.2.7 | - | -
Deoxyribose-phosphate aldolase | 2-Deoxy-D-ribose 5-phosphate => Acetaldehyde + Glyceraldehyde 3-phosphate | cytosol | 4.1.2.4 | WP_011211737.1 | -
Phenylpropanoate Dioxygenase | H+ + NADH + O2 + Phenylpropanoate => Cis-3-(3-carboxyethyl)-3,5-cyclohexadiene-1,2-diol + NAD+ | cytosol | 1.14.12.19 | WP_060589979.1 and WP_060589994.1 and WP_060589996.1 and WP_060589997.1 | -
2,3-dihydroxyphenylpropionate dehydrogenase | Cis-3-(3-carboxyethyl)-3,5-cyclohexadiene-1,2-diol + NAD+ => 3-(2,3-Dihydroxyphenyl)propanoate + H+ + NADH | cytosol | 1.3.1.87 | WP_082668547.1 | -
Ribokinase | ATP + D-Ribose => ADP + H+ + Alpha-D-Ribose 5-phosphate | cytosol | 2.7.1.15 | WP_060590661.1 or WP_060591034.1 or WP_076573643.1 | -
L-rhamnose isomerase | L-Rhamnose <=> L-Rhamnulose | cytosol | 5.3.1.14 | WP_060590564.1 | -
Rhamnulokinase | ATP + L-Rhamnulose => ADP + H+ + L-Rhamnulose 1-phosphate | cytosol | 2.7.1.5 | WP_060590560.1 | -
Rhamnulose-1-phosphate aldolase | L-Rhamnulose 1-phosphate <=> Dihydroxyacetone phosphate + L-Lactaldehyde | cytosol | 4.1.2.19 | - | -
Lactaldehyde dehydrogenase | H2O + L-Lactaldehyde + NAD+ => 2 H+ + L-Lactate + NADH | cytosol | 1.2.1.22 | WP_011208628.1 or WP_011209527.1 or WP_060590830.1 or WP_060594607.1 or WP_082668664.1 | -
Taurine dioxygenase | 2-Oxoglutarate + O2 + Taurine => Aminoacetaldehyde + CO2 + H+ + Sulfite + Succinate | cytosol | 1.14.11.17 | WP_060590614.1 or WP_060592322.1 | -
UDPglucose 4-epimerase | UDPglucose <=> UDPgalactose | cytosol | 5.1.3.2 | WP_060589770.1 or WP_060590100.1 or WP_060591939.1 or WP_060592167.1 or WP_060593376.1 or WP_076574009.1 or WP_082668688.1 | -
3-methyl-2-oxobutanoate dehydrogenase (ferredoxin) | 3-Methyl-2-oxobutanoate + CoA + Ferredoxin (oxidized form 4:2) <=> CO2 + H+ + Isobutyryl-CoA + Ferredoxin (reduced form 4:2) | cytosol | - | - | -
3-methyl-2-oxopentanoate dehydrogenase (ferredoxin) | (S)-3-Methyl-2-oxopentanoate + CoA + Ferredoxin (oxidized form 4:2) <=> CO2 + H+ + 2-Methylbutanoyl-CoA + Ferredoxin (reduced form 4:2) | cytosol | - | - | -
Formyl-CoA Transferase | Formyl-CoA + Oxalate <=> Formate + Oxalyl-CoA | cytosol | 2.8.3.16 | WP_011207761.1 | -
Oxalyl-CoA decarboxylase | H+ + Oxalyl-CoA => CO2 + Formyl-CoA | cytosol | 4.1.1.8 | - | -